# Predicted complex ARID5B-H2BC1
Organism: Homo sapiens
Complex Portal accession: CPX-25668

Components:
ARID5B (AT-rich interactive domain-containing protein 5B, UniProt Q14865)
H2BC1 (Histone H2B type 1-A, UniProt Q96A08)

hu.MAP: huMAP3_00136.1
Evidence: machine learning method evidence used in automatic assertion (ECO:0008004)